Organism: Lophium mytilinum. Proteins placed by automatic annotation (unreviewed entries).

Sub-pathway: (S)-allantoin from urate
Step 1 of 3: factor independent urate hydroxylase (EC 1.7.3.3). Genes: BU16DRAFT_523078 (A0A6A6R9X0)
  urate + O2 + H2O = 5-hydroxyisourate + H2O2 [RHEA:21368]

Pathway: urate degradation (purine metabolism) in Lophium mytilinum.
